Phosphatidylethanolamine biosynthesis in Duganella fentianensis

Class: Phospholipid metabolism. Proteins placed by automatic annotation (unreviewed entries).

Sub-pathway: phosphatidylethanolamine from CDP-diacylglycerol
Step 2 of 2: phosphatidylserine decarboxylase (EC 4.1.1.65). Genes: psd (GTP23_07550, A0A845HVP2)
  a 1,2-diacyl-sn-glycero-3-phospho-L-serine + H(+) = a 1,2-diacyl-sn-glycero-3-phosphoethanolamine + CO2 [RHEA:20828]
